Pathway: Protein export - Drosophila erecta
KEGG pathway der03060
Organism: Drosophila erecta (Eukaryotes > Animals > Insects > Diptera)
The steps and any description are KEGG's general ones. This genome's genes are matched to them by orthology.
Class: Genetic Information Processing > Folding, sorting and degradation

The protein export is the active transport of proteins from the cytoplasm to the exterior of the cell, or to the periplasmic compartment in Gram-negative bacteria. The sec dependent pathway is the general protein export system that transports newly synthesized proteins into or across the cell membrane. The translocation channel is formed from a conserved trimeric membrane protein complex, called the Sec61/SecY complex. The twin-arginine translocation (Tat) pathway is another protein transport system that transports folded proteins in bacteria, archaea, and chloroplasts. Many Tat systems comprise three functionally different membrane proteins, TatA, TatB, and TatC, but TatA and TatE seem to have overlapping functions, with TatA having by far the more important role.

## Genes
- OXA1L (6543774): mitochondrial inner membrane protein OXA1L [K03217]
- Srp54k (6544278): signal recognition particle 54 kDa protein [K03106; EC 3.6.5.4]
- Sec61alpha (6540948): protein transport protein Sec61 subunit alpha [K10956]
- Sec61beta (6549391): protein transport protein Sec61 subunit beta [K09481]
- 6547525: uncharacterized protein LOC6547525 [K07342]
- 6546892: protein transport protein Sec61 gamma-1 subunit [K07342]
- Sec61gamma (6550418): protein transport protein Sec61 gamma-2 subunit [K07342]
- Trp1 (6541835): translocation protein SEC62 isoform X1 [K12275]
- Sec63 (6544429): translocation protein SEC63 homolog [K09540]
- Hsc70-3 (6551261): endoplasmic reticulum chaperone BiP [K09490; EC 5.6.1.10]
- Srp9 (6543606): signal recognition particle 9 kDa protein [K03109]
- Srp14 (6553756): signal recognition particle 14 kDa protein [K03104]
- Srp72 (6553752): signal recognition particle subunit SRP72 [K03108]
- Srp68 (6545149): signal recognition particle subunit SRP68 [K03107]
- Srp19 (6544433): signal recognition particle 19 kDa protein [K03105]
- SrpRalpha (6551524): signal recognition particle receptor subunit alpha homolog [K13431]
- SrpRbeta (6545387): signal recognition particle receptor subunit beta [K12272]
- 6542630: ATPase ASNA1 homolog [K01551; EC 7.3.2.7, 7.3.-.-]
- 6552136: Golgi to ER traffic protein 4 homolog [K23387]
- 6551742: ubiquitin domain-containing protein DSK2 [K23388]
- 6544071: large proline-rich protein bag6-B isoform X7 [K23390]
- Sgt (6549636): small glutamine-rich tetratricopeptide repeat-containing protein beta [K16365]
- 6545386: tail-anchored protein insertion receptor WRB [K22384]
- 6548755: transmembrane protein 208 [K27164]
- Spase12 (6554768): signal peptidase complex subunit 1 [K12946; EC 3.4.-.-]
- Spase25 (6551369): signal peptidase complex subunit 2 [K12947; EC 3.4.-.-]
- Spase22-23 (6555104): signal peptidase complex subunit 3 [K12948; EC 3.4.-.-]
- twr (6553183): signal peptidase complex catalytic subunit SEC11A [K13280; EC 3.4.21.89]
- 6550741: mitochondrial inner membrane protease subunit 1 [K09647; EC 3.4.21.-]
- 6547782: mitochondrial inner membrane protease subunit 2 [K09648; EC 3.4.21.-]
